# Cell cycle organisation > mitosis and meiosis > meiotic recombination

Organism: Solanum tuberosum
Source: MapMan bin assignment (PLAZA 5.0)

Cell cycle organisation > mitosis and meiosis > meiotic recombination > meiotic initiation (8):
LOC102593992, PGSC0003DMG400029108, PGSC0003DMG400023095, LOC102581982, PGSC0003DMG400000605, PGSC0003DMG400018845, LOC102590883, LOC102589031

Cell cycle organisation > mitosis and meiosis > meiotic recombination > meiotic double strand break initiation (7):
LOC102598969 LOC102599716 LOC102604513 PGSC0003DMG400000173 PGSC0003DMG400011195 PGSC0003DMG400024589 PGSC0003DMG401026086

Cell cycle organisation > mitosis and meiosis > meiotic recombination > meiotic double strand break processing (3):
- PGSC0003DMG400006815
- PGSC0003DMG400002669
- LOC102581377 (nijmegen breakage syndrome 1 protein)

Cell cycle organisation > mitosis and meiosis > meiotic recombination > DNA strand exchange (11):
- PGSC0003DMG400030167
- LOC102600870 (replication protein A 14 kDa subunit B)
- LOC102590057 (replication protein A 32 kDa subunit A)
- LOC102604185 (DNA repair protein XRCC3 homolog)
- LOC102581886 (meiotic nuclear division protein 1 homolog)
- LOC102587963 (replication protein A 32 kDa subunit B)
- LOC102588877 (DNA repair protein RAD51 homolog 3)
- PGSC0003DMG402012965
- LOC102606244 (replication protein A 14 kDa subunit B-like)
- LOC102589752 (replication protein A 70 kDa DNA-binding subunit B)
- LOC102580048 (replication protein A 70 kDa DNA-binding subunit A)

Cell cycle organisation > mitosis and meiosis > meiotic recombination > meiotic crossover (16):
LOC102582640 LOC102586282 LOC102588800 LOC102591019 LOC102592371 LOC102595702 LOC102598638 LOC102599606 LOC102603889 PGSC0003DMG400006412 PGSC0003DMG400012503 PGSC0003DMG400013718 PGSC0003DMG400014341 PGSC0003DMG400018389 PGSC0003DMG400021624 PGSC0003DMG400024525

Cell cycle organisation > mitosis and meiosis > meiotic recombination > meiotic exit (2):
- LOC102587501 (uncharacterized LOC102587501)
- PGSC0003DMG400003580

Identifier: 13.3.5
Parent bin: Cell cycle organisation > mitosis and meiosis
Child terms with annotated genes: Cell cycle organisation > mitosis and meiosis > meiotic recombination > meiotic initiation (8); Cell cycle organisation > mitosis and meiosis > meiotic recombination > meiotic double strand break initiation (7); Cell cycle organisation > mitosis and meiosis > meiotic recombination > meiotic double strand break processing (3); Cell cycle organisation > mitosis and meiosis > meiotic recombination > DNA strand exchange (11); Cell cycle organisation > mitosis and meiosis > meiotic recombination > meiotic crossover (16); Cell cycle organisation > mitosis and meiosis > meiotic recombination > meiotic exit (2)
